Beta-alanine biosynthesis in Panagrellus redivivus

Class: Amino-acid biosynthesis. Proteins placed by automatic annotation (unreviewed entries).

Member: dihydropyrimidine dehydrogenase (NADP(+)) (EC 1.3.1.2). Genes: A0A7E4UTH7, A0A7E4UU75
  5,6-dihydrouracil + NADP(+) = uracil + NADPH + H(+) [RHEA:18093]
